A KEGG organism pathway
Organism: Bacteroides caecimuris (Prokaryotes > Bacteria > Bacteroidota > Bacteroides)
The steps and any description are KEGG's general ones. This genome's genes are matched to them by orthology.
Only part of this genome's gene assignments is listed here.

Reaction sequence 1:
1. Acetyl-CoA <=> Acetyl phosphate. Acetyl-CoA + Orthophosphate <=> CoA + Acetyl phosphate (R00230, EC 2.3.1.8). Catalysed by phosphate acetyltransferase: A4V03_00525.
2. Acetyl phosphate <=> Acetate. ATP + Acetate <=> ADP + Acetyl phosphate (R00315, EC 2.7.2.1). Catalysed by acetate kinase: A4V03_00530.

Reaction sequence 2 (genes listed for only part of it):
1. Acetyl-CoA => Pyruvate. 2 Reduced ferredoxin + Acetyl-CoA + CO2 + 2 H+ <=> 2 Oxidized ferredoxin + Pyruvate + CoA (R01196, EC 1.2.7.1, 1.2.7.11). Catalysed by 2-oxoglutarate/2-oxoacid ferredoxin oxidoreductase subunit alpha: A4V03_06475, A4V03_17365; 2-oxoglutarate/2-oxoacid ferredoxin oxidoreductase subunit beta: A4V03_06470, A4V03_17370; pyruvate-ferredoxin/flavodoxin oxidoreductase: A4V03_12595. Alternatively: Pyruvate + CoA + Oxidized flavodoxin <=> Acetyl-CoA + CO2 + Reduced flavodoxin (R10866, EC 1.2.8.1). Catalysed by pyruvate-ferredoxin/flavodoxin oxidoreductase: A4V03_12595.
2. Pyruvate => Phosphoenolpyruvate. ATP + Pyruvate + Orthophosphate <=> AMP + Phosphoenolpyruvate + Diphosphate (R00206, EC 2.7.9.1). Catalysed by pyruvate, orthophosphate dikinase: A4V03_09580.
3. Phosphoenolpyruvate => Oxaloacetate. Reaction R00345.
Alternative to steps 2-3: Pyruvate => Oxaloacetate. ATP + Pyruvate + HCO3- <=> ADP + Orthophosphate + Oxaloacetate (R00344, EC 6.4.1.1). Catalysed by pyruvate carboxylase subunit B: A4V03_12475, A4V03_17835.
4. Oxaloacetate => (S)-Malate. (S)-Malate + NAD+ <=> Oxaloacetate + NADH + H+ (R00342, EC 1.1.1.37). Catalysed by malate dehydrogenase: A4V03_01535, A4V03_15615.
5. (S)-Malate <=> Fumarate. (S)-Malate <=> Fumarate + H2O (R01082, EC 4.2.1.2). Catalysed by fumarate hydratase, class I: A4V03_14265.
6. Fumarate <=> Succinate. Quinone + Succinate <=> Hydroquinone + Fumarate (R02164, EC 1.3.5.1). Catalysed by succinate dehydrogenase flavoprotein subunit: sdhA (A4V03_17825); succinate dehydrogenase iron-sulfur subunit: A4V03_17830; succinate dehydrogenase cytochrome b subunit: A4V03_17820.
7. Succinate => Succinyl-CoA. Reaction R00405.
8. Succinyl-CoA => 2-Oxoglutarate. 2 Reduced ferredoxin + Succinyl-CoA + CO2 + 2 H+ <=> 2 Oxidized ferredoxin + 2-Oxoglutarate + CoA (R01197, EC 1.2.7.11, 1.2.7.3). Catalysed by 2-oxoglutarate/2-oxoacid ferredoxin oxidoreductase subunit alpha: A4V03_06475, A4V03_17365; 2-oxoglutarate/2-oxoacid ferredoxin oxidoreductase subunit beta: A4V03_06470, A4V03_17370; 2-oxoglutarate ferredoxin oxidoreductase subunit delta: A4V03_06480; 2-oxoglutarate ferredoxin oxidoreductase subunit gamma: A4V03_06465.
9. 2-Oxoglutarate => Isocitrate. Isocitrate + NADP+ <=> 2-Oxoglutarate + CO2 + NADPH + H+ (R00267, EC 1.1.1.42). Catalysed by isocitrate dehydrogenase: A4V03_13485.
10. Isocitrate => cis-Aconitate. Isocitrate <=> cis-Aconitate + H2O (R01900, EC 4.2.1.3). Catalysed by aconitate hydratase A / 2-methylisocitrate dehydratase: A4V03_13490.
11. cis-Aconitate => Citrate. Citrate <=> cis-Aconitate + H2O (R01325, EC 4.2.1.3). Catalysed by aconitate hydratase A / 2-methylisocitrate dehydratase: A4V03_13490.
12. Citrate => (3S)-Citryl-CoA. Reaction R01322.
13. (3S)-Citryl-CoA => Oxaloacetate + Acetyl-CoA. Reaction R00354.

Further reactions:
Acetyl-CoA => Malonyl-CoA. ATP + Acetyl-CoA + HCO3- <=> ADP + Orthophosphate + Malonyl-CoA (R00742, EC 6.4.1.2). Catalysed by acetyl-CoA carboxylase, biotin carboxylase subunit: A4V03_12970.
(S)-Methylmalonyl-CoA => (R)-Methylmalonyl-CoA. (R)-Methylmalonyl-CoA <=> (S)-Methylmalonyl-CoA (R02765, EC 5.1.99.1). Catalysed by methylmalonyl-CoA/ethylmalonyl-CoA epimerase: A4V03_12420.
(R)-Methylmalonyl-CoA <=> Succinyl-CoA (R00833, EC 5.4.99.2). Catalysed by methylmalonyl-CoA mutase: A4V03_13655, A4V03_13660.
Formate + Tetrahydrofolate => 10-Formyltetrahydrofolate. Tetrahydrofolate + Formate + ATP <=> ADP + Orthophosphate + 10-Formyltetrahydrofolate (R00943, EC 6.3.4.3). Catalysed by formate--tetrahydrofolate ligase: A4V03_09140.
10-Formyltetrahydrofolate => 5,10-Methenyltetrahydrofolate. 5,10-Methenyltetrahydrofolate + H2O <=> 10-Formyltetrahydrofolate + H+ (R01655, EC 3.5.4.9). Catalysed by methylenetetrahydrofolate dehydrogenase (NADP+) / methenyltetrahydrofolate cyclohydrolase: A4V03_12085.
5,10-Methenyltetrahydrofolate => 5,10-Methylenetetrahydrofolate. 5,10-Methylenetetrahydrofolate + NADP+ <=> 5,10-Methenyltetrahydrofolate + NADPH (R01220, EC 1.5.1.5). Catalysed by methylenetetrahydrofolate dehydrogenase (NADP+) / methenyltetrahydrofolate cyclohydrolase: A4V03_12085.
5,10-Methylenetetrahydrofolate => 5-Methyltetrahydrofolate. 5-Methyltetrahydrofolate + NAD+ <=> 5,10-Methylenetetrahydrofolate + NADH + H+ (R07168, EC 1.5.1.54). Catalysed by methylenetetrahydrofolate reductase (NADH): A4V03_01105.
Acetate => Acetyl-CoA. ATP + Acetate + CoA <=> AMP + Diphosphate + Acetyl-CoA (R00235, EC 6.2.1.1). Catalysed by acetyl-CoA synthetase: A4V03_00805.

Name of this pathway: Carbon fixation pathways in prokaryotes - Bacteroides caecimuris
KEGG pathway bcae00720
Class: Metabolism > Energy metabolism

Modules complete in this genome:
Phosphate acetyltransferase-acetate kinase pathway, acetyl-CoA => acetate (M00579)
